Carbohydrate-active enzymes of one genome, by CAZy family (locus or protein name [GenBank protein]).
Glycoside Hydrolases (GH) in 16 proteins; GlycosylTransferases (GT) in 37 proteins; Carbohydrate Esterases (CE) in 5 proteins; Carbohydrate-Binding Modules (CBM) in 10 proteins

GH1
  JI721_11885 [WDM00424.1]
GH18
  JI721_04985 [WDM02172.1]
  JI721_01905 [WDM01635.1]
  JI721_15805 [WDM01110.1]
GH23
  JI721_03235 [WDM02834.1]
  JI721_03010 [WDM01831.1]
  JI721_01900 [WDM02809.1]
GH57+GT4
  JI721_04710 [WDM02126.1]
GH73
  JI721_12355 [WDM00502.1]
  JI721_16720 [WDM01270.1]
  JI721_14575 [WDM00894.1]
GH130
  JI721_02450 [WDM02818.1]
GHnc
  JI721_04475 [WDM02085.1]
GT2
  JI721_04490 [WDM02088.1]
  JI721_14875 [WDM00948.1]
  JI721_07355 [WDM02574.1]
  JI721_02500 [WDM01742.1]
  JI721_12180 [WDM00472.1]
  JI721_05400 [WDM02249.1]
  JI721_02035 [WDM02811.1]
  JI721_12585 [WDM00541.1]
  JI721_10160 [WDM00116.1]
  JI721_11260 (fragment) [WDM00313.1]
  JI721_12670 [WDM00554.1]
  JI721_04390 [WDM02070.1]
GT2+GT2
  JI721_08065 [WDM02705.1]
  JI721_08055 [WDM02703.1]
  JI721_11795 [WDM00406.1]
GT4
  JI721_00720 [WDM01449.1]
  JI721_02465 [WDM02819.1]
  JI721_16615 (BshA) [WDM01249.1]
  JI721_02680 [WDM01772.1]
  JI721_04525 (PelF) [WDM02095.1]
  JI721_11890 [WDM00425.1]
  JI721_00850 [WDM01473.1]
  JI721_00845 [WDM01472.1]
GT26
  JI721_08375 [WDM02755.1]
GT28
  JI721_14655 [WDM00908.1]
  JI721_01025 (MurG) [WDM01500.1]
  JI721_14640 [WDM00905.1]
  JI721_05680 [WDM02300.1]
GT51
  JI721_03430 [WDM01905.1]
  JI721_05945 [WDM02347.1]
  JI721_12835 [WDM00584.1]
  JI721_08985 [WDL99915.1]
GT119
  JI721_02095 [WDM01668.1]
  JI721_01030 (SpovE) [WDM01501.1]
GTnc
  JI721_13425 [WDM00689.1]
  JI721_10010 [WDM00091.1]
CE4
  JI721_00180 [WDM01359.1]
  JI721_07940 (PdaB) [WDM02681.1]
  JI721_04740 [WDM02132.1]
CE9
  JI721_06730 (NagA) [WDM02466.1]
CE14
  JI721_10095 [WDM00104.1]
CBM50
  JI721_04380 [WDM02859.1]
  JI721_16990 [WDM01315.1]
CBM50+CBM50
  JI721_12870 [WDM00591.1]
  JI721_04940 [WDM02875.1]
  JI721_14675 [WDM00912.1]
  JI721_13050 [WDM00621.1]
  JI721_04990 [WDM02173.1]
CBM50+CBM50+GH18
  JI721_09850 [WDM00063.1]
  JI721_11570 [WDM00364.1]
CBM50+CBM50+GHnc
  JI721_16320 [WDM01196.1]

The entry described above is Alicyclobacillus cycloheptanicus SCH.